UDP-alpha-D-xylose biosynthesis in Drosophila hydei

Class: Nucleotide-sugar biosynthesis. Proteins placed by automatic annotation (unreviewed entries).

Sub-pathway: UDP-alpha-D-xylose from UDP-alpha-D-glucuronate
Step 1 of 1: UDP-glucuronate decarboxylase (EC 4.1.1.35). Genes: LOC111598202 (A0A6J1LUP4)
  UDP-alpha-D-glucuronate + H(+) = UDP-alpha-D-xylose + CO2 [RHEA:23916]
